Pathway: Porphyrin metabolism - Pseudoalteromonas spongiae
KEGG pathway pspo00860
Organism: Pseudoalteromonas spongiae (Prokaryotes > Bacteria > other Gammaproteobacteria > Pseudoalteromonas)
Derived from the reference map by orthology, which does not show that the pathway is active here.
Class: Metabolism > Metabolism of cofactors and vitamins

Heme biosynthesis, plants and bacteria, glutamate => heme (module M00121, complete in this genome)
1. L-Glutamate => L-Glutamyl-tRNA(Glu). tRNA(Glu) + L-Glutamate + ATP <=> L-Glutamyl-tRNA(Glu) + Diphosphate + AMP (R05578, EC 6.1.1.17). Catalysed by glutamyl-tRNA synthetase: gltX (PSPO_a0616).
2. L-Glutamyl-tRNA(Glu) => (S)-4-Amino-5-oxopentanoate. L-Glutamyl-tRNA(Glu) + NADPH + H+ <=> (S)-4-Amino-5-oxopentanoate + tRNA(Glu) + NADP+ (R04109, EC 1.2.1.70). Catalysed by glutamyl-tRNA reductase: hemA (PSPO_b1052).
3. (S)-4-Amino-5-oxopentanoate => 5-Aminolevulinate. 5-Aminolevulinate <=> (S)-4-Amino-5-oxopentanoate (R02272, EC 5.4.3.8). Catalysed by glutamate-1-semialdehyde 2,1-aminomutase: hemL (PSPO_a0905), hemL (PSPO_a2445).
4. 5-Aminolevulinate => Porphobilinogen. 2 5-Aminolevulinate <=> Porphobilinogen + 2 H2O (R00036, EC 4.2.1.24). Catalysed by porphobilinogen synthase: hemB (PSPO_a3093).
5. Porphobilinogen => Hydroxymethylbilane. 4 Porphobilinogen + H2O <=> Hydroxymethylbilane + 4 Ammonia (R00084, EC 2.5.1.61). Catalysed by hydroxymethylbilane synthase: hemC (PSPO_a0054).
6. Hydroxymethylbilane => Uroporphyrinogen III. Hydroxymethylbilane <=> Uroporphyrinogen III + H2O (R03165, EC 4.2.1.75). Catalysed by uroporphyrinogen III methyltransferase / synthase: hemX (PSPO_a0055).
7. Uroporphyrinogen III => Coproporphyrinogen III. Uroporphyrinogen III <=> Coproporphyrinogen III + 4 CO2 (R03197, EC 4.1.1.37). Catalysed by uroporphyrinogen decarboxylase: hemE (PSPO_a0231).
8. Coproporphyrinogen III => Protoporphyrinogen IX. Coproporphyrinogen III + Oxygen <=> Protoporphyrinogen IX + 2 CO2 + 2 H2O (R03220, EC 1.3.3.3). Catalysed by coproporphyrinogen III oxidase: hemF (PSPO_a0029). Alternatively: Coproporphyrinogen III + 2 S-Adenosyl-L-methionine <=> Protoporphyrinogen IX + 2 CO2 + 2 L-Methionine + 2 5'-Deoxyadenosine (R06895, EC 1.3.98.3). Catalysed by oxygen-independent coproporphyrinogen III oxidase: hemN (PSPO_a2884).
9. Protoporphyrinogen IX => Protoporphyrin. Protoporphyrinogen IX + 3 Acceptor <=> Protoporphyrin + 3 Reduced acceptor (R12605, EC 1.3.99.-). Catalysed by protoporphyrinogen IX oxidase: PSPO_a2443.
10. Protoporphyrin => Heme. Protoporphyrin + Fe2+ <=> Heme + 2 H+ (R00310, EC 4.98.1.1). Catalysed by protoporphyrin/coproporphyrin ferrochelatase: hemH (PSPO_a2775).

Cobalamin biosynthesis, cobyrinate a,c-diamide => cobalamin (module M00122, complete in this genome)
1. Cob(II)yrinate a,c diamide => Adenosyl cobyrinate a,c diamide. 2 ATP + 2 Cob(II)yrinate a,c diamide + [Reduced NADPH---hemoprotein reductase] <=> 2 Triphosphate + 2 Adenosyl cobyrinate a,c diamide + [Oxidized NADPH---hemoprotein reductase] (R12184, EC 2.5.1.17). Catalysed by cob(I)alamin adenosyltransferase: cobO (PSPO_a1469).
2. Adenosyl cobyrinate a,c diamide => Adenosyl cobyrinate hexaamide. Adenosyl cobyrinate a,c diamide + 4 L-Glutamine + 4 ATP + 4 H2O <=> Adenosyl cobyrinate hexaamide + 4 L-Glutamate + 4 Orthophosphate + 4 ADP (R05225, EC 6.3.5.10). Catalysed by adenosylcobyric acid synthase: cobQ (PSPO_b0949).
3. Adenosyl cobyrinate hexaamide => Adenosyl cobinamide. ATP + Adenosyl cobyrinate hexaamide + (R)-1-Aminopropan-2-ol <=> ADP + Orthophosphate + Adenosyl cobinamide (R07302, EC 6.3.1.10). Catalysed by adenosylcobinamide-phosphate synthase: cbiB (PSPO_a2221).
4. Adenosyl cobinamide => Adenosyl cobinamide phosphate. Adenosyl cobinamide + ATP <=> Adenosyl cobinamide phosphate + ADP (R05221, EC 2.7.1.156). Catalysed by adenosylcobinamide kinase / adenosylcobinamide-phosphate guanylyltransferase: cobP (PSPO_a1475). Alternatively: Adenosyl cobinamide + GTP <=> Adenosyl cobinamide phosphate + GDP (R06558, EC 2.7.1.156). Catalysed by adenosylcobinamide kinase / adenosylcobinamide-phosphate guanylyltransferase: cobP.
Alternative to steps 3-4: Adenosyl cobyrinate hexaamide => Adenosyl cobinamide phosphate. Adenosyl cobyrinate hexaamide + D-1-Aminopropan-2-ol O-phosphate + ATP <=> Adenosyl cobinamide phosphate + ADP + Orthophosphate (R06529, EC 6.3.1.10). Catalysed by adenosylcobinamide-phosphate synthase: cbiB.
5. Adenosyl cobinamide phosphate => Adenosine-GDP-cobinamide. Adenosyl cobinamide phosphate + GTP <=> Adenosine-GDP-cobinamide + Diphosphate (R05222, EC 2.7.7.62). Catalysed by adenosylcobinamide kinase / adenosylcobinamide-phosphate guanylyltransferase: cobP.
6. New starting compound: Dimethylbenzimidazole => N1-(5-Phospho-alpha-D-ribosyl)-5,6-dimethylbenzimidazole. Nicotinate D-ribonucleotide + Dimethylbenzimidazole <=> Nicotinate + N1-(5-Phospho-alpha-D-ribosyl)-5,6-dimethylbenzimidazole + H+ (R04148, EC 2.4.2.21). Catalysed by nicotinate-nucleotide--dimethylbenzimidazole phosphoribosyltransferase: cobU (PSPO_a1473).
7. N1-(5-Phospho-alpha-D-ribosyl)-5,6-dimethylbenzimidazole => alpha-Ribazole. N1-(5-Phospho-alpha-D-ribosyl)-5,6-dimethylbenzimidazole + H2O <=> alpha-Ribazole + Orthophosphate (R04594, EC 3.1.3.73). Catalysed by alpha-ribazole phosphatase: cobC2 (PSPO_a1476).
8. Adenosine-GDP-cobinamide + alpha-Ribazole => Cobamide coenzyme. Cobamide coenzyme + GMP <=> Adenosine-GDP-cobinamide + alpha-Ribazole (R05223, EC 2.7.8.26). Catalysed by adenosylcobinamide-GDP ribazoletransferase: cobS (PSPO_a1471).

Siroheme biosynthesis, glutamyl-tRNA => siroheme (module M00846, complete in this genome)
1. L-Glutamyl-tRNA(Glu) => (S)-4-Amino-5-oxopentanoate. Reaction R04109 (hemA), as in step 2 of module M00121.
2. (S)-4-Amino-5-oxopentanoate => 5-Aminolevulinate. Reaction R02272 (hemL), as in step 3 of module M00121.
3. 5-Aminolevulinate => Porphobilinogen. Reaction R00036 (hemB), as in step 4 of module M00121.
4. Porphobilinogen => Hydroxymethylbilane. Reaction R00084 (hemC), as in step 5 of module M00121.
5. Hydroxymethylbilane => Uroporphyrinogen III. Reaction R03165 (hemX), as in step 6 of module M00121.
6. Uroporphyrinogen III => Precorrin 2. 2 S-Adenosyl-L-methionine + Uroporphyrinogen III <=> 2 S-Adenosyl-L-homocysteine + Precorrin 2 (R03194, EC 2.1.1.107). Catalysed by uroporphyrin-III C-methyltransferase / precorrin-2 dehydrogenase / sirohydrochlorin ferrochelatase: cysG (PSPO_a3096); uroporphyrinogen III methyltransferase / synthase: hemX.
7. Precorrin 2 => Sirohydrochlorin. Precorrin 2 + NAD+ <=> Sirohydrochlorin + NADH + H+ (R03947, EC 1.3.1.76). Catalysed by uroporphyrin-III C-methyltransferase / precorrin-2 dehydrogenase / sirohydrochlorin ferrochelatase: cysG.
8. Sirohydrochlorin => Siroheme. Siroheme + 2 H+ <=> Fe2+ + Sirohydrochlorin (R02864, EC 4.99.1.4). Catalysed by uroporphyrin-III C-methyltransferase / precorrin-2 dehydrogenase / sirohydrochlorin ferrochelatase: cysG.

Further reactions
Cobyrinate => Cob(II)yrinate a,c diamide. Cobyrinate + 2 L-Glutamine + 2 ATP + 2 H2O <=> Cob(II)yrinate a,c diamide + 2 L-Glutamate + 2 ADP + 2 Orthophosphate (R05815, EC 6.3.5.11). Catalysed by cobyrinic acid a,c-diamide synthase: cobB-cbiA (PSPO_b0394).
Hydrogenobyrinate => Hydrogenobyrinate a,c diamide. Hydrogenobyrinate + 2 L-Glutamine + 2 ATP + 2 H2O <=> Hydrogenobyrinate a,c diamide + 2 Orthophosphate + 2 L-Glutamate + 2 ADP (R05224, EC 6.3.5.9). Catalysed by cobyrinic acid a,c-diamide synthase: cobB-cbiA.
Coproporphyrin III => Fe-coproporphyrin III. Fe-coproporphyrin III + 2 H+ <=> Coproporphyrin III + Fe2+ (R11329, EC 4.99.1.9). Catalysed by protoporphyrin/coproporphyrin ferrochelatase: hemH.
Cob(I)yrinate a,c diamide => Adenosyl cobyrinate a,c diamide. Cob(I)yrinate a,c diamide + ATP <=> Adenosyl cobyrinate a,c diamide + Triphosphate (R05220, EC 2.5.1.17). Catalysed by cob(I)alamin adenosyltransferase: cobO.
Uroporphyrinogen I => Coproporphyrinogen I. Uroporphyrinogen I <=> Coproporphyrinogen I + 4 CO2 (R04972, EC 4.1.1.37). Catalysed by uroporphyrinogen decarboxylase: hemE.
Fe2+ => Fe3+. Oxygen + 4 Fe2+ + 4 H+ <=> 4 Fe3+ + 2 H2O (R00078, EC 1.16.3.1). Catalysed by bacterioferritin: bfr (PSPO_b0807), bfr (PSPO_b0808).
Heme => Heme O. Heme + H2O + trans,trans-Farnesyl diphosphate <=> Heme O + Diphosphate (R07411, EC 2.5.1.141). Catalysed by heme o synthase: cyoE (PSPO_a3063).
Heme O => Heme A. Heme O + H2O + 2 Acceptor <=> Heme A + 2 Reduced acceptor (R07412, EC 1.17.99.9). Catalysed by heme a synthase: PSPO_a3064.
Heme => Biliverdin-IX-delta + Fe2+. Heme + 3 Reduced acceptor + 3 Oxygen <=> Biliverdin-IX-delta + CO + Fe2+ + 3 Acceptor + 3 H2O (R11816, EC 1.14.99.58). Catalysed by heme oxygenase (biliverdin-IX-beta and delta-forming): hemO (PSPO_b1580).
Heme => Biliverdin-IX-beta + Fe2+. Heme + 3 Reduced acceptor + 3 Oxygen <=> Biliverdin-IX-beta + CO + Fe2+ + 3 Acceptor + 3 H2O (R11817, EC 1.14.99.58). Catalysed by heme oxygenase (biliverdin-IX-beta and delta-forming): hemO.
Cob(I)alamin => Cobamide coenzyme. ATP + Cob(I)alamin <=> Triphosphate + Cobamide coenzyme (R01492, EC 2.5.1.17). Catalysed by cob(I)alamin adenosyltransferase: cobO.
Cobinamide => Adenosyl cobinamide. ATP + Cobinamide <=> Triphosphate + Adenosyl cobinamide (R07268, EC 2.5.1.17). Catalysed by cob(I)alamin adenosyltransferase: cobO.

Modules complete in this genome
Heme biosynthesis, plants and bacteria, glutamate => heme (M00121)
Cobalamin biosynthesis, cobyrinate a,c-diamide => cobalamin (M00122)
Siroheme biosynthesis, glutamyl-tRNA => siroheme (M00846)
